Pathway: Streptomycin biosynthesis - Allobaculum sp. Allo2
KEGG pathway allo00521
Organism: Allobaculum sp. Allo2 (Prokaryotes > Bacteria > other Bacillota > Allobaculum)
Projected from a reference pathway through KEGG orthologs, so not all of it need apply to this organism.
Only part of this genome's gene assignments is listed here.
Class: Metabolism > Biosynthesis of other secondary metabolites

Streptomycin is an aminocyclitol-aminoglycoside antibiotic produced by Streptomyces griseus. Streptomycin consists of aminocyclitol (streptidine), 6-deoxyhexose (streptose), and N-methyl-L-glucosamine moieties, which are formed by independent biosynthetic pathways. All of the moieties are derived from D-glucose. The streptidine moiety is synthesized via myo-inositol, which is then oxidized at C-1 and transaminated to give scyllo-inosamine. After phosphorylation, the compound is transamidinated by arginine. The same procedure is repeated at the C-3 position. The streptose moiety is made from D-glucose via a dTDP-glucose pathway. The exact biosynthetic route for the N-methyl-L-glucosamine moiety is unknown, though the biosynthetic gene cluster have been proposed.

## Reactions
* dTDP-glucose => dTDP-4-oxo-6-deoxy-D-glucose. dTDP-glucose <=> dTDP-4-oxo-6-deoxy-D-glucose + H2O (R06513, EC 4.2.1.46). Catalysed by dTDP-glucose 4,6-dehydratase: rfbB (KWG61_13445).
* dTDP-4-oxo-6-deoxy-D-glucose <=> dTDP-4-dehydro-beta-L-rhamnose (R06514, EC 5.1.3.13). Catalysed by dTDP-4-dehydrorhamnose 3,5-epimerase: rfbC (KWG61_13450).
